Organism: Manihot esculenta
Source: MapMan bin assignment (MapMan store resource 540)

Genes assigned to this bin (12):
- LOC110627687 (probable beta-1,3-galactosyltransferase 2)
- LOC110609671 (beta-1,3-galactosyltransferase 7)
- LOC110629504 (probable beta-1,3-galactosyltransferase 2)
- LOC110631075 (probable beta-1,3-galactosyltransferase 8)
- LOC110602535 (probable beta-1,3-galactosyltransferase 14)
- LOC110601079 (probable beta-1,3-galactosyltransferase 3)
- LOC110607035 (beta-1,6-galactosyltransferase GALT31A)
- LOC110611627 (probable beta-1,3-galactosyltransferase 3)
- LOC110603086 (probable beta-1,3-galactosyltransferase 12)
- LOC110599936 (beta-1,6-galactosyltransferase GALT31A)
- LOC110617972 (probable beta-1,3-galactosyltransferase 8)
- LOC110604186 (probable beta-1,3-galactosyltransferase 2)

MapMan bin: Cell wall organisation > hemicellulose > arabinogalactan > biosynthesis > beta-1,3-galactosyltransferase
Identifier: 21.2.5.1.1
Parent bin: Cell wall organisation > hemicellulose > arabinogalactan > biosynthesis
